Path2Models BMID000000141273: Porphyrin and chlorophyll metabolism
Organism: Brucella microti (strain CCM 4915)
49 reactions and 65 genes.
The model assigns no subsystems; reactions are grouped by the KEGG pathway of their KEGG reaction, so a group may be only a fragment of its pathway. Arrows are two-way because the pipeline did not curate directions.

- H(+) + glycine + succinyl-CoA(5-) ⇌ CoA + CO(2) + 5-aminolevulinate in the intracellular. succinyl-CoA:glycine C-succinyltransferase (decarboxylating) (EC 2.3.1.37), encoded by BMI_I325.
- H(+) + 2 H2O + porphobilinogen(1-) ⇌ 2 5-aminolevulinate in the intracellular. 5-aminolevulinate hydro-lyase (adding 5-aminolevulinate and cyclizing; porphobilinogen-forming) (EC 4.2.1.24), encoded by BMI_I755 or MetaCyc_GJUE_753_MONOMER.
- 5-aminolevulinate ⇌ (S)-4-amino-5-oxopentanoic acid zwitterion in the intracellular. (S)-4-Amino-5-oxopentanoate 4,5-aminomutase (EC 5.4.3.8), encoded by BMI_II1109 or BMI_II430 or MetaCyc_GJUE_2632_MONOMER or MetaCyc_GJUE_3311_MONOMER.
- H(+) + NADPH + L-glutamyl-tRNA(Glu) ⇌ (S)-4-amino-5-oxopentanoic acid zwitterion + NADP(+) + tRNA(Glu) in the intracellular. L-glutamate-semialdehyde: NADP+ oxidoreductase(L-glutamyl-tRNA(Glu)-forming) (EC 1.2.1.70), no gene assigned.
- H(+) + cobalt-precorrin-6A + NADPH ⇌ NADP(+) + cobalt-dihydro-precorrin 6 in the intracellular. R05812 (EC 1.3.1.54), encoded by BMI_I1312.
- H(+) + H(+) + precorrin-6A + NADPH ⇌ NADP(+) + precorrin-6B in the intracellular. precorrin-6Y:NADP+ oxidoreductase (EC 1.3.1.54), encoded by BMI_I1312.
- 2 H(+) + CO(2) + precorrin-8X(7-) + 2 S-adenosyl-L-homocysteine ⇌ 2 S-adenosyl-L-methionine + precorrin-6B in the intracellular. S-Adenosyl-L-methionine:1-precorrin-6Y C5,15-methyltransferase (C-12-decarboxylating) (EC 2.1.1.132), encoded by BMI_I1298 or MetaCyc_GJUE_1295_MONOMER.
- 2 CO(2) + 2 5'-deoxyadenosine + protoporphyrinogen(2-) + 2 L-methionine zwitterion ⇌ 2 S-adenosyl-L-methionine + coproporphyrinogen III(4-) in the intracellular. coproporphyrinogen-III:S-adenosyl-L-methionine oxidoreductase(decarboxylating) (EC 1.3.99.22), encoded by BMI_I179 or BMI_I654 or BMI_II1205 or BMI_I1564 or MetaCyc_GJUE_3407_MONOMER or MetaCyc_GJUE_179_MONOMER or MetaCyc_GJUE_652_MONOMER.
- H(+) + 2 S-adenosyl-L-homocysteine + dihydrosirohydrochlorin ⇌ 2 S-adenosyl-L-methionine + uroporphyrinogen III(8-) in the intracellular. S-adenosyl-L-methionine:uroporphyrin-III C-methyltransferase (EC 2.1.1.107), encoded by BMI_I1310 or BMI_I182.
- H(+) + S-adenosyl-L-homocysteine + cobalt-factor III ⇌ S-adenosyl-L-methionine + cobalt-sirohydrochlorin in the intracellular. S-adenosyl-L-methionine:cobalt-factor-II C20-methyltransferase (EC 2.1.1.151), encoded by BMI_I1301.
- S-adenosyl-L-homocysteine + cobalt-precorrin 4 ⇌ S-adenosyl-L-methionine + cobalt-precorrin 3 in the intracellular. R05809 (EC 2.1.1.131), encoded by BMI_I1302.
- H(+) + S-adenosyl-L-homocysteine + cobalt-precorrin 5 ⇌ S-adenosyl-L-methionine + cobalt-precorrin 4 in the intracellular. cobalt-precorrin-4 methyltransferase (EC 2.1.1.133), encoded by BMI_I1313.
- H(+) + precorrin-3A(7-) + S-adenosyl-L-homocysteine ⇌ S-adenosyl-L-methionine + dihydrosirohydrochlorin in the intracellular. S-adenosyl-L-methionine:precorrin-4 C20-methyltransferase (EC 2.1.1.130), encoded by BMI_I1301.
- 2 H(+) + precorrin-4(8-) + S-adenosyl-L-homocysteine ⇌ precorrin-3B(7-) + S-adenosyl-L-methionine in the intracellular. S-adenosyl-L-methionine:precorrin-3B C17-methyltransferase (EC 2.1.1.131), encoded by BMI_I1302.
- H(+) + precorrin-5(8-) + S-adenosyl-L-homocysteine ⇌ precorrin-4(8-) + S-adenosyl-L-methionine in the intracellular. S-adenosyl-L-methionine:precorrin-4 C11 methyltransferase (EC 2.1.1.133), encoded by BMI_I1313 or MetaCyc_GJUE_1310_MONOMER.
- 2 H(+) + S-adenosyl-L-homocysteine + cobalt-precorrin-6A ⇌ S-adenosyl-L-methionine + Cobalt-precorrin 5B in the intracellular. S-adenosyl-L-methionine:cobalt-precorrin-5B (C1)-methyltransferase (EC 2.1.1.195), encoded by BMI_I1311.
- H(+) + acetaldehyde + Cobalt-precorrin 5B ⇌ 2 H(+) + H2O + cobalt-precorrin 5 in the intracellular. cobalt-precorrin 5A acylhydrolase (EC 3.7.1.12), encoded by BMI_I1302 or BMI_I1314.
- H(+) + NADH(2-) + precorrin-3A(7-) + dioxygen ⇌ precorrin-3B(7-) + H2O + NAD(+) in the intracellular. precorrin-3A,NADH:oxygen oxidoreductase (20-hydroxylating) (EC 1.14.13.83), encoded by BMI_I1299.
- H(+) + NADH(2-) + sirohydrochlorin ⇌ NAD(+) + dihydrosirohydrochlorin in the intracellular. S-Adenosyl-L-methionine:uroporphyrin-III C-methyltransferase (EC 1.3.1.76, 2.1.1.107), encoded by BMI_I182.
- 4 H(+) + uroporphyrinogen III(8-) ⇌ 4 CO(2) + coproporphyrinogen III(4-) in the intracellular. Uroporphyrinogen-III carboxy-lyase (EC 4.1.1.37), encoded by BMI_I2088 or MetaCyc_GJUE_2084_MONOMER.
- 2 H(+) + dioxygen + coproporphyrinogen III(4-) ⇌ 2 CO(2) + 2 H2O + protoporphyrinogen(2-) in the intracellular. Coproporphyrinogen:oxygen oxidoreductase(decarboxylating) (EC 1.3.3.3), encoded by BMI_I1564 or BMI_I179 or BMI_I654 or BMI_II1205 or MetaCyc_GJUE_3407_MONOMER or MetaCyc_GJUE_179_MONOMER or MetaCyc_GJUE_1560_MONOMER.
- 4 H(+) + uroporphyrinogen I ⇌ 4 CO(2) + coproporphyrinogen I in the intracellular. Uroporphyrinogen I carboxy-lyase (EC 4.1.1.37), encoded by BMI_I2088 or MetaCyc_GJUE_2084_MONOMER.
- 3 hydrogen peroxide + Protoporphyrin ⇌ protoporphyrinogen(2-) + 3 dioxygen in the intracellular. protoporphyrinogen-IX:oxygen oxidoreductase (EC 1.3.3.4), encoded by MetaCyc_GJUE_2083_MONOMER.
- H2O + uroporphyrinogen III(8-) ⇌ preuroporphyrinogen(8-) in the intracellular. Hydroxymethylbilane hydro-lyase(cyclizing) (EC 4.2.1.75), encoded by BMI_I1907.
- H2O + 4 porphobilinogen(1-) ⇌ 4 NH4(+) + preuroporphyrinogen(8-) in the intracellular. porphobilinogen:(4-[2-carboxyethyl]-3-[carboxymethyl]pyrrol-2-yl)methyltransferase (hydrolysing) (EC 2.5.1.61, 4.2.1.24, 4.3.1.8), encoded by BMI_I1908.
- ATP + L-glutamate + tRNA(Glu) ⇌ diphosphate(3-) + AMP + L-glutamyl-tRNA(Glu) in the intracellular. L-glutamate:tRNA(Glu) ligase (AMP-forming) (EC 6.1.1.17, 6.1.1.24), encoded by BMI_I1018 or BMI_I1158 or MetaCyc_GJUE_1017_MONOMER or MetaCyc_GJUE_1155_MONOMER.
- H2O + heme b + Farnesyl diphosphate ⇌ diphosphate(3-) + ferroheme o in the intracellular. protoheme IX farnesyltransferase (EC 2.5.1.-), encoded by BMI_I471 or MetaCyc_GJUE_471_MONOMER.
- ferroheme o ⇌ heme a in the intracellular. R07412, encoded by BMI_I787.
- H(+) + GTP + adenosylcobinamide phosphate(1-) ⇌ diphosphate(3-) + adenosylcobinamide-GDP in the intracellular. R05222 (EC 2.7.7.62), encoded by BMI_I1321 or MetaCyc_GJUE_1318_MONOMER.
- H(+) + GMP(3-) + adenosylcobalamin ⇌ adenosylcobinamide-GDP + alpha-ribazole in the intracellular. R05223 (EC 2.7.8.26), encoded by BMI_I863 or MetaCyc_GJUE_861_MONOMER.
- alpha-ribazole + phosphate ⇌ alpha-ribazole 5'-phosphate(2-) + H2O in the intracellular. R04594 (EC 3.1.3.73), no gene assigned.
- H(+) + alpha-ribazole 5'-phosphate(2-) + nicotinate ⇌ 5,6-dimethylbenzimidazole + nicotinate beta-D-ribonucleotide in the intracellular. Nicotinate-nucleotide:dimethylbenzimidazole phospho-D-ribosyltransferase (EC 2.4.2.21), encoded by BMI_I864 or MetaCyc_GJUE_862_MONOMER.
- 2 H(+) + heme b ⇌ Fe(2+) + Protoporphyrin in the intracellular. protoheme ferro-lyase (protoporphyrin-forming) (EC 4.99.1.1), encoded by BMI_II78 or MetaCyc_GJUE_2280_MONOMER.
- H(+) + 2 H(+) + siroheme ⇌ Fe(2+) + sirohydrochlorin in the intracellular. S-Adenosyl-L-methionine:uroporphyrin-III C-methyltransferase (EC 4.99.1.4), encoded by BMI_I182 or MetaCyc_GJUE_182_MONOMER.
- H(+) + precorrin-8X(7-) ⇌ hydrogenobyrinate in the intracellular. Precorrin 8X 11,12-methylmutase (EC 5.4.1.2), encoded by BMI_I1300 or MetaCyc_GJUE_1297_MONOMER.
- 2 H2O + 2 ATP + 2 L-glutamine zwitterion + hydrogenobyrinate ⇌ 2 H(+) + 2 ADP + 2 L-glutamate + 2 phosphate + hydrogenobyrinate a,c-diamide in the intracellular. R05224 (EC 6.3.5.9), encoded by BMI_I1309 or MetaCyc_GJUE_1306_MONOMER.
- 2 H(+) + 2 ADP + 2 L-glutamate + 2 phosphate + cob(II)yrinic acid a,c diamide(4-) ⇌ cob(II)yrinate(6-) + 2 H2O + 2 ATP + 2 L-glutamine zwitterion in the intracellular. cobyrinate:L-glutamine amido-ligase (ADP-forming) (EC 6.3.5.11), encoded by BMI_I1309.
- cob(II)yrinate(6-) ⇌ cobalt-precorrin-8X in the intracellular. R05814 (EC 5.4.1.2), encoded by BMI_I1300.
- 4 H(+) + 4 ADP + adenosylcobyrate + 4 L-glutamate + 4 phosphate ⇌ adenosylcob(III)yrinate a,c-diamide + 4 H2O + 4 ATP + 4 L-glutamine zwitterion in the intracellular. R05225 (EC 6.3.5.10), encoded by BMI_I1324 or MetaCyc_GJUE_1321_MONOMER.
- H(+) + ATP + Cob(I)yrinate a,c diamide ⇌ adenosylcob(III)yrinate a,c-diamide + triphosphate(4-) in the intracellular. ATP:cob(I)yrinic acid-a,c-diamide Cobeta-adenosyltransferase (EC 2.5.1.17), encoded by BMI_I1318.
- H(+) + cob(I)inamide + ATP ⇌ triphosphate(4-) + adenosylcobinamide in the intracellular. ATP:cobinamide Cobeta-adenosyltransferase (EC 2.5.1.17), encoded by BMI_I1318 or MetaCyc_GJUE_1994_MONOMER or MetaCyc_GJUE_1315_MONOMER.
- H(+) + ADP + adenosylcobinamide phosphate(1-) ⇌ ATP + adenosylcobinamide in the intracellular. R05221 (EC 2.7.1.156), encoded by BMI_I1321 or MetaCyc_GJUE_1318_MONOMER.
- H(+) + GTP + adenosylcobinamide ⇌ H(+) + GDP(2-) + adenosylcobinamide phosphate(1-) in the intracellular. R06558 (EC 2.7.1.156), encoded by BMI_I1321.
- H(+) + ADP + adenosylcobinamide phosphate(1-) + phosphate ⇌ (R)-1-ammoniopropan-2-yl phosphate(1-) + ATP + adenosylcobyrate in the intracellular. adenosylcobyric acid:(R)-1-aminopropan-2-yl phosphate ligase (EC 6.3.1.10), encoded by BMI_I1307 or BMI_I1308 or MetaCyc_GJUE_1304_MONOMER.
- H(+) + adenosylcobinamide + ADP + phosphate ⇌ (2R)-2-hydroxypropylammonium + ATP + adenosylcobyrate in the intracellular. adenosylcobyric acid:(R)-1-aminopropan-2-ol ligase (ADP-forming) (EC 6.3.1.10), encoded by BMI_I1307 or BMI_I1308.
- H2O + adenosylcobinamide ⇌ (2R)-2-hydroxypropylammonium + adenosylcobyrate in the intracellular. adenosylcobinamide amidohydrolase (EC 3.5.1.90), encoded by BMI_I1307 or BMI_I1308.
- H(+) + ATP + cob(I)alamin ⇌ triphosphate(4-) + adenosylcobalamin in the intracellular. ATP:cob(I)alamin Co-beta-adenosyltransferase (EC 2.5.1.17), encoded by MetaCyc_GJUE_1994_MONOMER or MetaCyc_GJUE_1315_MONOMER.
- H2O + ATP + Co(2+) + hydrogenobyrinate a,c-diamide ⇌ 3 H(+) + ADP + phosphate + cob(II)yrinic acid a,c diamide(4-) in the intracellular. hydrogenobyrinic-acid-a,c-diamide:cobalt cobalt-ligase (ADP-forming) (EC 6.6.1.2), encoded by BMI_I1319 or BMI_I2043 or BMI_I2044 or MetaCyc_GJUE_1316_MONOMER.
- 2 H(+) + flavin mononucleotide + 2 Cob(I)yrinate a,c diamide ⇌ FMNH2 + 2 cob(II)yrinic acid a,c diamide(4-) in the intracellular. cob(II)yrinic acid-a,c-diamide:FMN oxidoreductase (EC 1.16.8.1), encoded by BMI_I1305.